# Bostr.20903s0042 targets

Organism: Boechera stricta
Source: PlantRegMap
Method: promoter motif matches that lie in conserved elements or pass the FunTFBS conservation filter

Targets with a functional binding site (FunTFBS) (22):
Bostr.5325s0086, Bostr.27991s0025, Bostr.19424s0154, Bostr.10064s0007, Bostr.23794s0155, Bostr.20129s0058, Bostr.10064s0077, Bostr.7867s0233, Bostr.2902s0277, Bostr.13129s0479, Bostr.11568s0021, Bostr.23794s0747, Bostr.26527s0095, Bostr.7867s0648, Bostr.0568s0521, Bostr.23794s0558, Bostr.7867s0536, Bostr.12659s0004, Bostr.2902s0034, Bostr.20505s0065, Bostr.25219s0406, Bostr.7867s0421

Targets with a motif in a conserved element (92):
Bostr.20129s0526, Bostr.0124s0086, Bostr.13129s0097, Bostr.13158s0342, Bostr.10273s0459, Bostr.25993s0547, Bostr.19424s0824, Bostr.23794s0671, Bostr.10089s0014, Bostr.0568s0159, Bostr.6758s0073, Bostr.5342s0019, Bostr.0597s0176, Bostr.6251s0072, Bostr.14419s0016, Bostr.3288s0123, Bostr.1460s0210, Bostr.20129s0525, Bostr.7128s0138, Bostr.26833s0761, Bostr.7867s1491, Bostr.12659s0035, Bostr.25542s0175, Bostr.7128s0137, Bostr.26675s0252,
Bostr.25463s0094, Bostr.19424s0814, Bostr.20505s0037, Bostr.0556s0619, Bostr.3288s0201, Bostr.27991s0159, Bostr.7867s0272, Bostr.7867s0207, Bostr.26675s0320, Bostr.20129s0218, Bostr.19424s0635, Bostr.13671s0375, Bostr.7867s0616, Bostr.25542s0226, Bostr.3148s0055, Bostr.26833s0146, Bostr.10689s0063, Bostr.18351s0303, Bostr.2570s0158, Bostr.23794s0842, Bostr.0597s0185, Bostr.27991s0047, Bostr.14419s0012, Bostr.15697s0472, Bostr.25219s0557,
Bostr.18351s0123, Bostr.12659s0309, Bostr.20055s0050, Bostr.15654s0086, Bostr.26675s0387, Bostr.26833s0016, Bostr.27895s0115, Bostr.26959s0157, Bostr.26959s0033, Bostr.22157s0011, Bostr.7867s1513, Bostr.18473s0242, Bostr.25542s0209, Bostr.10199s0136, Bostr.18351s0391, Bostr.20129s0388, Bostr.2128s0169, Bostr.13158s0285, Bostr.7867s0324, Bostr.15774s0011, Bostr.13158s0343, Bostr.2983s0150, Bostr.2570s0252, Bostr.15697s0278, Bostr.30057s0048,
Bostr.18473s0113, Bostr.20505s0120, Bostr.7867s0302, Bostr.25993s0042, Bostr.30275s0233, Bostr.2570s0161, Bostr.29344s0001, Bostr.29827s0193, Bostr.7867s1088, Bostr.7867s0830, Bostr.29044s0068, Bostr.20505s0119, Bostr.0556s0580, Bostr.27991s0100, Bostr.0556s0620, Bostr.23794s0732, Bostr.0597s0175
